Organism: Kalanchoe fedtschenkoi. Proteins placed by automatic annotation (unreviewed entries).

Member: cellulose synthase (UDP-forming) (EC 2.4.1.12). Genes: Kaladp0018s0186.v1.1 (A0A7N0T1P0), Kaladp0029s0048.v1.1 (A0A7N0TAG8), Kaladp0032s0265.v1.1 (A0A7N0TCS2), Kaladp0039s0264.v1.1 (A0A7N0TJQ0), Kaladp0055s0064.v1.1 (A0A7N0U7I3), Kaladp0095s0465.v1.1 (A0A7N0V2Z4), Kaladp0912s0012.v1.1 (A0A7N0VIM5), Kaladp0101s0181.v1.1 (A0A7N1A521)
  [(1->4)-beta-D-glucosyl](n) + UDP-alpha-D-glucose = [(1->4)-beta-D-glucosyl](n+1) + UDP + H(+) [RHEA:19929]

Pathway: plant cellulose biosynthesis (glycan metabolism) in Kalanchoe fedtschenkoi.
